Organism: Cryomorpha ignava. Proteins placed by automatic annotation (unreviewed entries).

Member: methylisocitrate lyase (EC 4.1.3.30). Genes: prpB (G3O08_13110, A0A7K3WSI4)
  (2S,3R)-3-hydroxybutane-1,2,3-tricarboxylate = pyruvate + succinate [RHEA:16809]

Pathway: propanoate degradation (organic acid metabolism) in Cryomorpha ignava.
